Phenylacetate degradation in Modestobacter versicolor

Class: Aromatic compound metabolism. Proteins placed by automatic annotation (unreviewed entries).

Member: phenylacetate--CoA ligase (EC 6.2.1.30). Genes: paaF (DMO24_08385, A0A323VAC3)
  2-phenylacetate + ATP + CoA = phenylacetyl-CoA + AMP + diphosphate [RHEA:20956]
